(R)-pantothenate biosynthesis in Desulfoluna butyratoxydans

Class: Cofactor biosynthesis. Proteins placed by automatic annotation (unreviewed entries).

Sub-pathway: (R)-pantoate from 3-methyl-2-oxobutanoate
Step 1 of 2: 3-methyl-2-oxobutanoate hydroxymethyltransferase (EC 2.1.2.11). Genes: panB (MSL71_28660, A0A4U8YPP3), panB (MSL71_51320, A0A4U8YYW5)
  (6R)-5,10-methylene-5,6,7,8-tetrahydrofolate + 3-methyl-2-oxobutanoate + H2O = 2-dehydropantoate + (6S)-5,6,7,8-tetrahydrofolate [RHEA:11824]
Step 2 of 2: 2-dehydropantoate 2-reductase (EC 1.1.1.169). Genes: MSL71_14580 (A0A4U8YK58)
  (R)-pantoate + NADP(+) = 2-dehydropantoate + NADPH + H(+) [RHEA:16233]

Sub-pathway: (R)-pantothenate from (R)-pantoate and beta-alanine
Step 1 of 1: pantoate--beta-alanine ligase (AMP-forming) (EC 6.3.2.1). Genes: panC (MSL71_31900, A0A4U8YUG1)
  (R)-pantoate + beta-alanine + ATP = (R)-pantothenate + AMP + diphosphate + H(+) [RHEA:10912]
